L-proline biosynthesis in Cryptosporidium andersoni

Class: Amino-acid biosynthesis. Proteins placed by automatic annotation (unreviewed entries).

Sub-pathway: L-glutamate 5-semialdehyde from L-glutamate
Step 2 of 2: glutamate-5-semialdehyde dehydrogenase (EC 1.2.1.41). Genes: cand_013010 (A0A1J4MED6)
  L-glutamate 5-semialdehyde + phosphate + NADP(+) = L-glutamyl 5-phosphate + NADPH + H(+) [RHEA:19541]
